Pathway: Terpenoid backbone biosynthesis - Oenococcus sicerae
KEGG pathway osi00900
Organism: Oenococcus sicerae (Prokaryotes > Bacteria > Bacilli > Oenococcus)
Derived from the reference map by orthology, which does not show that the pathway is active here.
Class: Metabolism > Metabolism of terpenoids and polyketides

Terpenoids, also known as isoprenoids, are a large class of natural products consisting of isoprene (C5) units. There are two biosynthetic pathways, the mevalonate pathway and the non-mevalonate pathway or the MEP/DOXP pathway, for the terpenoid building blocks: isopentenyl diphosphate (IPP) and dimethylallyl diphosphate (DMAPP). The action of prenyltransferases then generates higher-order building blocks: geranyl diphosphate (GPP), farsenyl diphosphate (FPP), and geranylgeranyl diphosphate (GGPP), which are the precursors of monoterpenoids (C10), sesquiterpenoids (C15), and diterpenoids (C20), respectively. Condensation of these building blocks gives rise to the precursors of sterols (C30) and carotenoids (C40). The MEP/DOXP pathway is absent in higher animals and fungi, but in green plants the MEP/DOXP and mevalonate pathways co-exist in separate cellular compartments. The MEP/DOXP pathway, operating in the plastids, is responsible for the formation of essential oil monoterpenes and linalyl acetate, some sesquiterpenes, diterpenes, and carotenoids and phytol. The mevalonate pathway, operating in the cytosol, gives rise to triterpenes, sterols, and most sesquiterpenes.

C10-C20 isoprenoid biosynthesis, bacteria (module M00364, complete in this genome):
1. Dimethylallyl diphosphate + Isopentenyl diphosphate => Geranyl diphosphate. Dimethylallyl diphosphate + Isopentenyl diphosphate <=> Diphosphate + Geranyl diphosphate (R01658, EC 2.5.1.1). Catalysed by geranylgeranyl diphosphate synthase, type II: DLJ48_00470.
2. Geranyl diphosphate + Isopentenyl diphosphate => trans,trans-Farnesyl diphosphate. Geranyl diphosphate + Isopentenyl diphosphate <=> Diphosphate + trans,trans-Farnesyl diphosphate (R02003, EC 2.5.1.10). Catalysed by geranylgeranyl diphosphate synthase, type II: DLJ48_00470.
3. trans,trans-Farnesyl diphosphate + Isopentenyl diphosphate => Geranylgeranyl diphosphate. trans,trans-Farnesyl diphosphate + Isopentenyl diphosphate <=> Diphosphate + Geranylgeranyl diphosphate (R02061, EC 2.5.1.29). Catalysed by geranylgeranyl diphosphate synthase, type II: DLJ48_00470.

C5 isoprenoid biosynthesis, mevalonate pathway (module M00095, partly present):
1. Acetyl-CoA <=> Acetoacetyl-CoA. 2 Acetyl-CoA <=> CoA + Acetoacetyl-CoA (R00238, EC 2.3.1.9). Catalysed by acetyl-CoA C-acetyltransferase: DLJ48_05280.
2. Acetoacetyl-CoA + Acetyl-CoA => (S)-3-Hydroxy-3-methylglutaryl-CoA. (S)-3-Hydroxy-3-methylglutaryl-CoA + CoA <=> Acetyl-CoA + H2O + Acetoacetyl-CoA (R01978, EC 2.3.3.10). Catalysed by hydroxymethylglutaryl-CoA synthase: DLJ48_07665.
3. (S)-3-Hydroxy-3-methylglutaryl-CoA => (R)-Mevalonate. Reaction R02082. No gene is listed for this step.
4. (R)-Mevalonate => (R)-5-Phosphomevalonate. ATP + (R)-Mevalonate <=> ADP + (R)-5-Phosphomevalonate (R02245, EC 2.7.1.36). Catalysed by mevalonate kinase: mvk (DLJ48_08265).
5. (R)-5-Phosphomevalonate => (R)-5-Diphosphomevalonate. ATP + (R)-5-Phosphomevalonate <=> ADP + (R)-5-Diphosphomevalonate (R03245, EC 2.7.4.2). Catalysed by phosphomevalonate kinase: DLJ48_08275.
6. (R)-5-Diphosphomevalonate => Isopentenyl diphosphate. ATP + (R)-5-Diphosphomevalonate <=> ADP + Orthophosphate + Isopentenyl diphosphate + CO2 (R01121, EC 4.1.1.33). Catalysed by diphosphomevalonate decarboxylase: mvaD (DLJ48_08270).
7. Isopentenyl diphosphate <=> Dimethylallyl diphosphate (R01123, EC 5.3.3.2). Catalysed by isopentenyl-diphosphate Delta-isomerase: DLJ48_08280.

Further reactions:
* (S)-3-Hydroxy-3-methylglutaryl-CoA <=> (R)-Mevalonate. (R)-Mevalonate + CoA + 2 NAD+ <=> (S)-3-Hydroxy-3-methylglutaryl-CoA + 2 NADH + 2 H+ (R02081, EC 1.1.1.88). Catalysed by hydroxymethylglutaryl-CoA reductase: DLJ48_03255.
* trans,trans-Farnesyl diphosphate => di-trans,poly-cis-Undecaprenyl diphosphate. trans,trans-Farnesyl diphosphate + 8 Isopentenyl diphosphate <=> di-trans,poly-cis-Undecaprenyl diphosphate + 8 Diphosphate (R06447, EC 2.5.1.31). Catalysed by undecaprenyl diphosphate synthase: DLJ48_07720.

Compounds on the reference map, across all species:
Pyruvate; Acetyl-CoA; D-Glyceraldehyde 3-phosphate; Isopentenyl diphosphate; Dimethylallyl diphosphate; Acetoacetyl-CoA; Geranyl diphosphate; Geranylgeranyl diphosphate; (S)-3-Hydroxy-3-methylglutaryl-CoA; (R)-Mevalonate; trans,trans-Farnesyl diphosphate; (R)-5-Phosphomevalonate; (2E,6E)-Farnesol; (R)-5-Diphosphomevalonate; all-trans-Hexaprenyl diphosphate; cis-1,4-Polyisoprene; 2-trans,6-trans-Farnesal; all-trans-Nonaprenyl diphosphate; all-trans-Octaprenyl diphosphate; all-trans-Heptaprenyl diphosphate; all-trans-Pentaprenyl diphosphate; Protein C-terminal S-farnesyl-L-cysteine; di-trans,poly-cis-Undecaprenyl diphosphate; Protein C-terminal S-farnesyl-L-cysteine methyl ester; Phytyl diphosphate; ditrans,polycis-Polyprenyl diphosphate; Polyprenol; 2-C-Methyl-D-erythritol 4-phosphate; 4-(Cytidine 5'-diphospho)-2-C-methyl-D-erythritol; 2-Phospho-4-(cytidine 5'-diphospho)-2-C-methyl-D-erythritol; 1-Deoxy-D-xylulose 5-phosphate; 2-C-Methyl-D-erythritol 2,4-cyclodiphosphate; 1-Hydroxy-2-methyl-2-butenyl 4-diphosphate; Isoprene; 2-cis,6-trans-Farnesyl diphosphate; all-trans-Decaprenyl diphosphate; trans,octacis-Decaprenyl diphosphate; Farnesylcysteine; 2-cis,6-cis-Farnesyl diphosphate; tritrans,heptacis-Undecaprenyl diphosphate; trans,polycis-Polyprenyl diphosphate; S-Farnesyl protein; trans,trans-Farnesyl phosphate; Isopentenyl phosphate; (R)-Mevalonate 3-phosphate; (R)-Mevalonate 3,5-bisphosphate; trans-Anhydromevalonate 5-phosphate

Modules complete in this genome:
* C10-C20 isoprenoid biosynthesis, bacteria (M00364)

Related pathways:
* Glycolysis / Gluconeogenesis; Ubiquinone and other terpenoid-quinone biosynthesis; Cysteine and methionine metabolism
